Organism: Equus caballus

Receptors in cell-cell communication lists:
- SELE (E-selectin): listed by ConnectomeDB2025; inferred from the human pair; PMID 29777742

Ligand: ANPEP